AGORA2 Acetivibrio ethanolgignens ACET 33324: Fructose and mannose metabolism
Organism: Acetivibrio ethanolgignens ACET 33324
7 reactions and 5 genes.

1. D-Fructose 1-Phosphate D-Glyceraldehyde-3-Phosphate-Lyase, EC 4.1.2.13
   D-Fructose 1-phosphate ⇌ Dihydroxyacetone phosphate + D-Glyceraldehyde  (cytosol)
   Genes: ASU35_RS17375

2. Hexokinase (D-Mannose:ATP), EC 2.7.1.1, 2.7.1.7
   ATP + D-Mannose → ADP + H+ + D-Mannose 6-phosphate  (cytosol)

3. Mannose-6-Phosphate Isomerase, EC 5.3.1.8
   D-Mannose 6-phosphate ⇌ D-Fructose 6-phosphate  (cytosol)
   Genes: ASU35_RS00210

4. mannitol-1-phosphate 5-dehydrogenase, EC 1.1.1.17
   D-Mannitol 1-phosphate + NAD+ ⇌ D-Fructose 6-phosphate + H+ + NADH  (cytosol)

5. Alpha-galactosidase (EC 3.2.1.22)
   H2O + mannotriose (beta-1,4) ⇌ D-Galactose + Melibiose  (cytosol)
   Genes: ASU35_RS11795

6. rhamnulokinase, EC 2.7.1.5
   ATP + L-Rhamnulose → ADP + H+ + L-Rhamnulose 1-phosphate  (cytosol)
   Genes: ASU35_RS08610

7. L-sorbose 1-phosphate reductase, EC 1.1.1.-
   NADPH + L-Sorbose 1-phosphate ⇌ NADP+ + D-Sorbitol 6-phosphate  (cytosol)
   Genes: ASU35_RS14335